L-proline degradation into L-glutamate in Croceibacterium atlanticum

Class: Amino-acid degradation. Proteins placed by automatic annotation (unreviewed entries).

Sub-pathway: L-glutamate from L-proline
Step 2 of 2: L-glutamate gamma-semialdehyde dehydrogenase (EC 1.2.1.88); proline dehydrogenase (EC 1.5.5.2). Genes: putA (WYH_02640, A0A0F7KXY0)
  L-glutamate 5-semialdehyde + NAD(+) + H2O = L-glutamate + NADH + 2 H(+) [RHEA:30235]
  L-proline + a quinone = (S)-1-pyrroline-5-carboxylate + a quinol + H(+) [RHEA:23784]
